Inositol phosphate metabolism - Encephalitozoon hellem
KEGG pathway ehe00562
Organism: Encephalitozoon hellem (Eukaryotes > Fungi > Fungi incertae sedis > Microsporidia)
The steps and any description are KEGG's general ones. This genome's genes are matched to them by orthology.
Class: Metabolism > Carbohydrate metabolism

Inositol phosphate metabolism, PI=> PIP2 => Ins(1,4,5)P3 => Ins(1,3,4,5)P4 (module M00130, partly present):
Step 1: 1-Phosphatidyl-D-myo-inositol => 1-Phosphatidyl-1D-myo-inositol 4-phosphate. ATP + 1-Phosphatidyl-D-myo-inositol <=> ADP + 1-Phosphatidyl-1D-myo-inositol 4-phosphate (R03361, EC 2.7.1.67). Catalysed by phosphatidylinositol 4-kinase A: EHEL_110310; phosphatidylinositol 4-kinase B: EHEL_031010.
Step 2: 1-Phosphatidyl-1D-myo-inositol 4-phosphate => 1-Phosphatidyl-D-myo-inositol 4,5-bisphosphate. ATP + 1-Phosphatidyl-1D-myo-inositol 4-phosphate <=> ADP + 1-Phosphatidyl-D-myo-inositol 4,5-bisphosphate (R03469, EC 2.7.1.68). Catalysed by 1-phosphatidylinositol-4-phosphate 5-kinase: EHEL_030230.
Step 3: 1-Phosphatidyl-D-myo-inositol 4,5-bisphosphate => D-myo-Inositol 1,4,5-trisphosphate. Reaction R03435. No gene is listed for this step.
Step 4: D-myo-Inositol 1,4,5-trisphosphate => 1D-myo-Inositol 1,3,4,5-tetrakisphosphate. Reaction R03433. No gene is listed for this step.

Further reactions:
  Glycerone phosphate => D-Glyceraldehyde 3-phosphate. D-Glyceraldehyde 3-phosphate <=> Glycerone phosphate (R01015, EC 5.3.1.1). Catalysed by triosephosphate isomerase (TIM): EHEL_110110.
  myo-Inositol => 1-Phosphatidyl-D-myo-inositol. CDP-diacylglycerol + myo-Inositol <=> CMP + 1-Phosphatidyl-D-myo-inositol (R01802, EC 2.7.8.11). Catalysed by CDP-diacylglycerol--inositol 3-phosphatidyltransferase: EHEL_010880.
  1-Phosphatidyl-D-myo-inositol => 1-Phosphatidyl-1D-myo-inositol 3-phosphate. ATP + 1-Phosphatidyl-D-myo-inositol <=> ADP + 1-Phosphatidyl-1D-myo-inositol 3-phosphate (R03362, EC 2.7.1.137). Catalysed by phosphatidylinositol 3-kinase: EHEL_100590.
  1-Phosphatidyl-1D-myo-inositol 4-phosphate => 1-Phosphatidyl-D-myo-inositol. 1-Phosphatidyl-1D-myo-inositol 4-phosphate + H2O <=> 1-Phosphatidyl-D-myo-inositol + Orthophosphate (R11680, EC 3.1.3.-). Catalysed by phosphatidylinositol 4-phosphatase: EHEL_031080, EHEL_081400.
